Glyoxylate and dicarboxylate metabolism in unclassified Lachnospiraceae (metagenomic species pangenome msp_0561)
Subsystem of Gut microbiome atlas model msp_0561, a genome-scale metabolic model of unclassified Lachnospiraceae (metagenomic species pangenome msp_0561). It holds 10 reactions.
The model file names no subsystems; reactions are grouped by the subsystem or pathway that their identifiers have in BiGG, VMH, KEGG or MetaCyc, so a group may be only a fragment of its pathway.

1. 4-Hydroxy-2-oxoglutarate glyoxylate-lyase, EC 4.1.3.16, 4.1.1.3, 4.1.2.14
   4-Hydroxy-2-oxoglutarate → Pyruvate + Glyoxalate  (cytosol)

2. Glycolate:NAD+ oxidoreductase, EC 1.1.1.26, 1.1.1.29
   NADH + Glyoxalate + H+ → NAD + Glycolate  (cytosol)

3. (S)-2-Hydroxy-acid:oxygen 2-oxidoreductase, EC 1.1.3.15
   O2 + Glycolate → H2O2 + Glyoxalate  (cytosol)

4. Formate:NAD+ oxidoreductase, EC 1.2.1.2
   NAD + Formate → NADH + CO2  (cytosol)

5. glycolaldehyde:NAD+ oxidoreductase, EC 1.2.1.21
   H2O + NAD + Glycolaldehyde → NADH + 2 H+ + Glycolate  (cytosol)

6. 2-Phosphoglycolate phosphohydrolase, EC 3.1.3.18
   H2O + 2-Phosphoglycolate → Phosphate + H+ + Glycolate  (cytosol)

7. Hydroxypyruvate ketol-isomerase, EC 5.3.1.22
   Hydroxypyruvate ⇌ Tartronate semialdehyde  (cytosol)

8. (R)-Glycerate:NAD+ oxidoreductase, EC 1.1.1.60
   NADH + H+ + Tartronate semialdehyde → NAD + Glycerate  (cytosol)

9. (R)-Glycerate:NADP+ oxidoreductase, EC 1.1.1.60
   NADPH + H+ + Tartronate semialdehyde → NADP + Glycerate  (cytosol)

10. L-Glutamate:ferredoxin oxidoreductase (transaminating), EC 1.4.7.1
   2-Oxoglutarate + L-Glutamine + 2 H+ + 2 Reducedferredoxin → 2 L-Glutamate + 2 Oxidizedferredoxin  (cytosol)